One subsystem of EMBL GEMs Tetrasphaera elongata Lp2, a genome-scale metabolic model of Tetrasphaera elongata Lp2: 6 reactions and 4 genes.
The model file names no subsystems; reactions are grouped by the subsystem or pathway that their identifiers have in BiGG, VMH, KEGG or MetaCyc, so a group may be only a fragment of its pathway.

1. Lysine oxygenase, EC 1.13.12.2
   L-Lysine + O2 → CO2 + H+ + H2O + 5-Aminopentanamide  (cytosol)

2. APENTAMAH, EC 3.5.1.30
   H2O + 5-Aminopentanamide → 5-Aminopentanoate + Ammonia  (cytosol)
   Genes: WP_010849751.1

3. 5-aminopentanoate:2-oxoglutarate aminotransferase, EC 2.6.1.48
   2-Oxoglutarate + 5-Aminopentanoate ⇌ L-Glutamate + 5-Oxopentanoate  (cytosol)

4. Glutarate-semialdehyde:NAD+ oxidoreductase, EC 1.2.1.20
   H2O + NAD+ + 5-Oxopentanoate → 2 H+ + NADH + Glutarate  (cytosol)
   Genes: WP_010850467.1 or WP_010851056.1

5. Glutaryl-CoA synthetase, EC 6.2.1.6
   ATP + CoA + Glutarate → ADP + Phosphate + Glutaryl-CoA  (cytosol)

6. Glutaryl-CoA dehydrogenase (citosol), EC 1.3.99.7
   FAD + H+ + Glutaryl-CoA → Crotonoyl-CoA + CO2 + FADH2  (cytosol)
   Genes: WP_084311140.1

Subsystem: Lysine metabolism